L-phenylalanine biosynthesis in Nonlabens agnitus

Class: Amino-acid biosynthesis. Proteins placed by automatic annotation (unreviewed entries).

Sub-pathway: phenylpyruvate from prephenate
Step 1 of 1: prephenate dehydratase (EC 4.2.1.51). Genes: BST86_09680 (A0A2S9WVE7)
  prephenate + H(+) = 3-phenylpyruvate + CO2 + H2O [RHEA:21648]
